One subsystem of Gut microbiome atlas model msp_0566, a genome-scale metabolic model of unclassified Clostridiales 5 (metagenomic species pangenome msp_0566): 12 reactions.
The model file names no subsystems; reactions are grouped by the subsystem or pathway that their identifiers have in BiGG, VMH, KEGG or MetaCyc, so a group may be only a fragment of its pathway.

1. rxn00735, EC 1.1.1.85
   NADH + CO2 + 2-Oxobutyrate <=> NAD + D-erythro-3-Methylmalate  (cytosol)

2. rxn02751
   H2O + Citraconate <=> D-erythro-3-Methylmalate  (cytosol)

3. 3-Carboxy-3-hydroxy-4-methylpentanoate 3-methyl-2-oxobutanoate-lyase, EC 2.3.3.13, 4.1.3.12
   H2O + Acetyl-CoA + 3-Methyl-2-oxobutanoate => CoA + H+ + 2-Isopropylmalate  (cytosol)

4. 2-Isopropylmalate hydro-lyase, EC 4.2.1.33
   2-Isopropylmalate <=> H2O + 2-Isopropylmaleate  (cytosol)

5. 3-Isopropylmalate hydro-lyase, EC 4.2.1.33
   3-Isopropylmalate <=> H2O + 2-Isopropylmaleate  (cytosol)

6. (R)-2-Methylmalate hydro-lyase, EC 4.2.1.35
   D-Citramalate <=> H2O + Citraconate  (cytosol)

7. 3-Isopropylmalate:NAD+ oxidoreductase, EC 1.1.1.85
   NAD + 3-Isopropylmalate <=> NADH + H+ + 2-isopropyl-3-oxosuccinate  (cytosol)

8. (R)-2,3-Dihydroxy-3-methylbutanoate:NADP+ oxidoreductase, EC 1.1.1.86
   NADPH + H+ + 2-Oxo-3-hydroxyisovalerate => NADP + 2,3-Dihydroxy-isovalerate  (cytosol)

9. 2-aceto-2-hydroxybutanoate synthase, EC 4.1.3.18
   Pyruvate + H+ + 2-Oxobutyrate => CO2 + 2-Aceto-2-hydroxybutanoate  (cytosol)

10. (S)-2-Aceto-2-hydroxybutanoate:NADP+ oxidoreductase (isomerizing), EC 1.1.1.86, 5.4.99.3
   2-Aceto-2-hydroxybutanoate <=> (R)-3-Hydroxy-3-methyl-2-oxopentanoate  (cytosol)

11. (R)-2,3-Dihydroxy-3-methylpentanoate:NADP+ oxidoreductase, EC 1.1.1.86
   NADPH + H+ + (R)-3-Hydroxy-3-methyl-2-oxopentanoate => NADP + 2,3-Dihydroxy-3-methylvalerate  (cytosol)

12. (R)-2,3-Dihydroxy-3-methylpentanoate hydro-lyase, EC 4.2.1.9
   2,3-Dihydroxy-3-methylvalerate => H2O + 3MOP  (cytosol)

Subsystem: Valine, leucine and isoleucine biosynthesis